Organism: Danio rerio

Inferred computationally, by protein orthology, from the curated human pathway; names of forms and residue numbers follow that pathway's proteins.

Steps, following the curated links (steps without a link are placed after those that make their inputs):

Step 1: IL7:p-Y449-IL7R:JAK1:IL2RG:p-JAK3 binds STAT5
STAT5A,STAT5B [cytosol] + IL7:p-Y449-IL7R:JAK1:IL2RG:p-JAK3 [plasma membrane] -> IL7:p-Y449-IL7R:JAK1:IL2RG:p-JAK3:STAT5A,STAT5B [plasma membrane]
Where:
  STAT5A,STAT5B = any of Homologues of STAT5A, stat5a(1-787)
  Homologues of STAT5A = any of stat6, stat5b(1-794), STAT5A
  IL7:p-Y449-IL7R:JAK1:IL2RG:p-JAK3 = complex of IL7:p-Y449-IL7R:JAK1, IL2RG:p-JAK3
  IL7:p-Y449-IL7R:JAK1 = complex of Ghost homologue of IL7, p-Y449-IL7R:JAK1
  p-Y449-IL7R:JAK1 = complex of JAK1, phospho-il7r
  phospho-il7r: with O4'-phospho-L-tyrosine at 449
  IL2RG:p-JAK3 = complex of il2rga, p-JAK3 (jak3)
  p-JAK3 (jak3): with phosphorylated residue
  IL7:p-Y449-IL7R:JAK1:IL2RG:p-JAK3:STAT5A,STAT5B = complex of STAT5A,STAT5B, IL7:p-Y449-IL7R:JAK1:IL2RG:p-JAK3
References, PMID: 8631883, 9715265, 21716071, 10851055, 19864382, 7489741, 8709637
Followed by: step 2

Step 2: IL7:p-Y449-IL7R:JAK1:IL2RG:p-JAK3:STAT5 phosphorylates STAT5
IL7:p-Y449-IL7R:JAK1:IL2RG:p-JAK3:STAT5A,STAT5B [plasma membrane] + ATP [cytosol] -> IL7:p-Y449-IL7R:JAK1:IL2RG:p-JAK3:p-STAT5A,p-STAT5B [plasma membrane] + ADP [cytosol]
Enzyme or catalyst: IL7:p-Y449-IL7R:JAK1:IL2RG:p-JAK3:STAT5A,STAT5B [plasma membrane], protein tyrosine kinase activity (EC 2.7.10.2)
Where:
  IL7:p-Y449-IL7R:JAK1:IL2RG:p-JAK3:p-STAT5A,p-STAT5B = complex of IL7:p-Y449-IL7R:JAK1:IL2RG:p-JAK3, p-STAT5A, p-STAT5B
  p-STAT5A, p-STAT5B = any of Homologues of p-Y694-STAT5A, phospho-stat5a(1-787) {O4'-phospho-L-tyrosine at 699}
  Homologues of p-Y694-STAT5A = any of phospho-stat6(1-794) {O4'-phospho-L-tyrosine at 694}, phospho-stat5b(1-794) {O4'-phospho-L-tyrosine at 694}, phospho-stat5a(1-794) {O4'-phospho-L-tyrosine at 694}
References, PMID: 8631883, 9715265, 21716071, 10851055, 19864382, 7489741, 8709637
Followed by: step 3

Step 3: p-STAT5A, p-STAT5B dissociate from IL7:p-Y449-IL7R:JAK1:IL2RG:p-JAK3:p-STAT5A,p-STAT5B
IL7:p-Y449-IL7R:JAK1:IL2RG:p-JAK3:p-STAT5A,p-STAT5B [plasma membrane] -> IL7:p-Y449-IL7R:JAK1:IL2RG:p-JAK3 [plasma membrane] + p-STAT5A, p-STAT5B [cytosol]
References, PMID: 9715265, 21716071, 19864382, 7489741, 8709637

Step 4: JAK3 binds JAK3 inhibitors
JAK3 inhibitors + JAK3 -> JAK3:JAK3 inhibitors
Compartment: cytosol
Where:
  JAK3 inhibitors = any of LY3009104, ACP-196, INC424, CP-690550, ibrutinib
  LY3009104 = baricitinib [Guide to Pharmacology:7792]
  ACP-196 = acalabrutinib [Guide to Pharmacology:8912]
  INC424 = ruxolitinib [Guide to Pharmacology:5688]
  CP-690550 = tofacitinib [Guide to Pharmacology:5677]
  ibrutinib = ibrutinib [Guide to Pharmacology:6912]
  JAK3:JAK3 inhibitors = complex of JAK3 inhibitors, JAK3
References, PMID: 31918398, 29139090, 32032529, 24417533, 14593182, 21105711, 32278797

Step 5: IL2RG binds JAK3
il2rga [plasma membrane] + JAK3 [cytosol] -> IL2RG:JAK3 [plasma membrane]
Inhibitors (-): JAK3:JAK3 inhibitors [cytosol]
Where:
  IL2RG:JAK3 = complex of il2rga, JAK3
References, PMID: 9553136, 7973658, 7973659, 9192665, 7514277, 11741532
Leads on, in another pathway, to: IL21:IL21R:JAK1 binds IL2RG:JAK3

Step 6: JAK3 is phosphorylated after IL7:IL7R binding
IL7:IL7R:JAK1:IL2RG:JAK3 [plasma membrane] + ATP [cytosol] -> IL7:IL7R:JAK1:IL2RG:p-JAK3 [plasma membrane] + ADP [cytosol]
Enzyme or catalyst: IL7:IL7R:JAK1:IL2RG:JAK3 [plasma membrane], transmembrane receptor protein kinase activity (EC 2.7.11)
Where:
  IL7:IL7R:JAK1:IL2RG:JAK3 = complex of IL7:IL7R:JAK1, IL2RG:JAK3
  IL7:IL7R:JAK1 = complex of IL7R:JAK1, Ghost homologue of IL7
  IL7R:JAK1 = complex of JAK1, IL7R
  IL7:IL7R:JAK1:IL2RG:p-JAK3 = complex of IL7:IL7R:JAK1, IL2RG:p-JAK3
References, PMID: 26974155, 10367898, 12010786, 15996891, 8552611, 15226449, 7719938

Step 7: IRS1/IRS2 binds IL7R complex
IRS1,2 [cytosol] + IL7:p-Y449-IL7R:JAK1:p-FYN:IL2RG:JAK3:PI3K-regulatory subunits [plasma membrane] -> IL7:p-Y449-IL7R:JAK1:IL2RG:JAK3:PI3K-regulatory subunits:IRS1,IRS2 [plasma membrane]
Where:
  IRS1,2 = any of irs2b, IRS1
  IL7:p-Y449-IL7R:JAK1:p-FYN:IL2RG:JAK3:PI3K-regulatory subunits = complex of PI3K regulatory subunits, IL7:p-Y449-IL7R:JAK1:IL2RG:p-JAK3
  PI3K regulatory subunits = any of PIK3R1, PIK3R2, pik3r3a
  IL7:p-Y449-IL7R:JAK1:IL2RG:JAK3:PI3K-regulatory subunits:IRS1,IRS2 = complex of IRS1,2, IL7:p-Y449-IL7R:JAK1:p-FYN:IL2RG:JAK3:PI3K-regulatory subunits
References, PMID: 9233603

Members (12): il2rga, il7r, irs1, irs2b, jak1, jak3, pik3r1, pik3r2, pik3r3a, stat5a, stat5b, stat6

Pathway: Interleukin-7 signaling
Reactome R-DRE-1266695; GO: interleukin-7-mediated signaling pathway (GO:0038111)

Parent pathway: Signaling by Interleukins

References, PMID: 8921960, 9590172, 10899029, 19299724, 15928203, 10367898, 7481769, 17023582, 7489741, 17768066, 8709637, 15226449, 16492801, 11207251, 16628013, 11023514, 17325202, 15996891